Organism: Eutrema salsugineum
Source: EsalsugineumCyc enzyme list, placed on PMN pathways by enzyme name (computationally predicted pathway/genome database)

Steps:
1. H+ + methylglyoxal + NADPH => hydroxyacetone + NADP+ (EC 1.1.1.21)
   enzyme: methylglyoxal reductase, encoded by THHALV10016962M.G, THHALV10021320M.G, THHALV10015833M.G, THHALV10015431M.G, THHALV10022134M.G, THHALV10014401M.G, THHALV10015948M.G, THHALV10016976M.G, THHALV10016967M.G, THHALV10004621M.G, THHALV10017980M.G, THHALV10023627M.G, THHALV10010554M.G
2. hydroxyacetone + NADH + H+ <=> (S)-propane-1,2-diol + NAD+
   no enzyme is linked to this step in the database

Genes (13): THHALV10016962M.G, THHALV10021320M.G, THHALV10015833M.G, THHALV10015431M.G, THHALV10022134M.G, THHALV10014401M.G, THHALV10015948M.G, THHALV10016976M.G, THHALV10016967M.G, THHALV10004621M.G, THHALV10017980M.G, THHALV10023627M.G, THHALV10010554M.G

Pathway name: methylglyoxal degradation III

Identifier: PWY-5453
Pathway class: Methylglyoxal Detoxification
Linked pathways: methylglyoxal -> L-threonine degradation III (to methylglyoxal)
Evidence in the reference record: experimental

Summary (from the reference record of this pathway):
General Background

Methylglyoxal is produced in small amounts during glycolysis (via glycerone phosphate), fatty acid metabolism (via acetone), and protein metabolism (via aminoacetone). Methylglyoxal is highly toxic, most likely as a result of its interaction with protein side chains (see [PMID 10597025] for a review). There are several pathways for the detoxification of methylglyoxal, based on different enzymes that are able to convert methylglyoxal to less toxic compounds. These enzymes include glyoxalase enzymes, methylglyoxal reductases, aldose reductases, aldehyde reductases and methylglyoxal dehydrogenases.

About This Pathway

There are several pathways for the removal of methylglyoxal. In this pathway, methylglyoxal is reduced to acetol by the action of various enymes possessing L-glyceraldehyde 3-phosphate reductase activity. Most of the enzymes that have been characterized with this activity belong to the family of NADPH-dependent aldo-keto reductases (AKRs). For example, the human aldose reductase (EC 1.1.1.21) and aldehyde reductase (EC 1.1.1.2) are both capable of reducing methylglyoxal to acetol [PMID 1537826]. Other mammalian AKRs that were shown to catalyze this reaction include AKR1, AKR1A, AKR1B1, AKR7, AKR7A2 and AKR7A5 [PMID 16919, 10510318, 12123834, 12604212].

Several Escherichia coli K-12 enzymes homologous to the mammalian AKRs have also been shown to catalyze the same reaction [PMID 9095467]. Overexpression of the aldo-keto reductase AKR14A1, encoded by the yghZ gene, leads to increased resistance to methylglyoxal [PMID 12583903]. In addition, three other genes ( yeaE, dkgA, and dkgB) were shown to encode proteins with similar activities [PMID 16077126]. All four proteins were purified, and shown to catalyze the reaction in vitro, in the presence of NADPH. A similar enzyme has been identified in cyanobacteria [PMID 16804176].

A variation has been found in the Saccharomycete fungus Cyberlindnera mrakii, in which an NADH-dependent methylglyoxal reductase has been documented [Inoue92].

Prolonged incubations of Escherichia coli cell-free extracts with methylglyoxal resulted in conversion of acetol to (S)-propane-1,2-diol [PMID 16077126]. The enzyme proposed to catalyze this reaction is L-1,2-propanediol dehydrogenase / glycerol dehydrogenase [PMID 6183251, 3920199]. A similar conversion has been observed in other microorganisms, such as Thermoanaerobacterium thermosaccharolyticum [Cameron86]. In bacteria (S)-propane-1,2-diol is a dead-end metabolite and exits the cell rapidly [PMID 2644239].

The same reaction has also been observed in mammalian systems, where it is catalyzed by aldose reductase [PMID 1537826]. In mammals (S)-propane-1,2-diol is metabolized in the liver to L-lactate [PMID 1537826].
